Organism: Pseudonocardia asaccharolytica DSM 44247 = NBRC 16224. Proteins placed by automatic annotation (unreviewed entries).

Member. Genes: hypF (PA7_43650, A0A511DC52)
  C-terminal L-cysteinyl-[HypE protein] + carbamoyl phosphate + ATP + H2O = C-terminal S-carboxamide-L-cysteinyl-[HypE protein] + AMP + phosphate + diphosphate + H(+) [RHEA:55636]

Pathway: [NiFe] hydrogenase maturation (protein modification) in Pseudonocardia asaccharolytica DSM 44247 = NBRC 16224.
